Organism: Lotus japonicus
Source: MapMan bin assignment (PLAZA 5.0)

Subgroup 1 (38):
Lj1g0021747 Lj1g0027360 Lj2g0023057 Lj3g0002765 Lj3g0004551 Lj3g0004937 Lj3g0005662 Lj3g0005675 Lj3g0006398 Lj3g0008625 Lj3g0009314 Lj3g0012435 Lj3g0013022 Lj3g0015249 Lj3g0016575 Lj3g0017352 Lj3g0017496 Lj3g0017987 Lj3g0018136 Lj3g0022225 Lj3g0022251 Lj3g0022772 Lj3g0023645 Lj3g0024807 Lj3g0025646
Lj3g0025984 Lj3g0026210 Lj3g0026425 Lj3g0026891 Lj3g0027417 Lj4g0004134 Lj6g0001922 Lj6g0010563 Lj6g0010821 Lj6g0011332 Lj6g0018396 Lj6g0019641 Lj6g0027502

Subgroup 2 (18):
Lj1g0002739, Lj1g0008221, Lj1g0014820, Lj1g0016161, Lj1g0021949, Lj2g0020591, Lj3g0004643, Lj3g0007077, Lj3g0008014, Lj3g0010627, Lj3g0020922, Lj3g0022501, Lj4g0011837, Lj4g0016941, Lj5g0012672, Lj5g0016167, Lj6g0019637, Lj6g0019655

MapMan bin: Protein modification > phosphorylation > TKL protein kinase superfamily > G-Lectin protein kinase families
Identifier: 18.4.1.24
Parent bin: Protein modification > phosphorylation > TKL protein kinase superfamily
Child terms with annotated genes: Protein modification > phosphorylation > TKL protein kinase superfamily > G-Lectin protein kinase families > protein kinase (SD-1) (38); Protein modification > phosphorylation > TKL protein kinase superfamily > G-Lectin protein kinase families > protein kinase (SD-2) (18)
